Pathway: Ribosome - Gardnerella piotii
KEGG pathway gpt03010
Organism: Gardnerella piotii (Prokaryotes > Bacteria > Actinomycetota > Gardnerella)
The steps and any description are KEGG's general ones. This genome's genes are matched to them by orthology.
Only part of this genome's gene assignments is listed here.
Class: Genetic Information Processing > Translation

Genes
rplA (K9E43_04095): large subunit ribosomal protein L1 [K02863]
rplJ (K9E43_04080): large subunit ribosomal protein L10 [K02864]
rplK (K9E43_04090): large subunit ribosomal protein L11 [K02867]
rplM (K9E43_04240): 50S ribosomal protein L13 [K02871]
rplN (K9E43_04310): large subunit ribosomal protein L14 [K02874]
rplO (K9E43_04355): large subunit ribosomal protein L15 [K02876]
rplP (K9E43_04295): large subunit ribosomal protein L16 [K02878]
rplQ (K9E43_04395): large subunit ribosomal protein L17 [K02879]
rplR (K9E43_04340): large subunit ribosomal protein L18 [K02881]
rplT (K9E43_02100): large subunit ribosomal protein L20 [K02887]
rplU (K9E43_02400): large subunit ribosomal protein L21 [K02888]
rplV (K9E43_04285): large subunit ribosomal protein L22 [K02890]
rplW (K9E43_04270): large subunit ribosomal protein L23 [K02892]
rplX (K9E43_04315): large subunit ribosomal protein L24 [K02895]
rpmA (K9E43_02395): large subunit ribosomal protein L27 [K02899]
rpmB (K9E43_04830): large subunit ribosomal protein L28 [K02902]
rpmC (K9E43_04300): large subunit ribosomal protein L29 [K02904]
rplC (K9E43_04260): large subunit ribosomal protein L3 [K02906]
rpmD (K9E43_04350): large subunit ribosomal protein L30 [K02907]
rpmE (K9E43_00925): large subunit ribosomal protein L31 [K02909]
rpmF (K9E43_04920): large subunit ribosomal protein L32 [K02911]
rpmG (K9E43_04180): large subunit ribosomal protein L33 [K02913]
rpmH (K9E43_03245): large subunit ribosomal protein L34 [K02914]
rpmI (K9E43_02105): large subunit ribosomal protein L35 [K02916]
rpmJ (K9E43_04375): large subunit ribosomal protein L36 [K02919]
rplD (K9E43_04265): large subunit ribosomal protein L4 [K02926]
rplE (K9E43_04320): large subunit ribosomal protein L5 [K02931]
rplL (K9E43_04085): large subunit ribosomal protein L7/L12 [K02935]
rplI (K9E43_04810): large subunit ribosomal protein L9 [K02939]
rpsA (K9E43_01085): small subunit ribosomal protein S1 [K02945]
rpsK (K9E43_04385): small subunit ribosomal protein S11 [K02948]
rpsL (K9E43_01860): small subunit ribosomal protein S12 [K02950]
rpsM (K9E43_04380): small subunit ribosomal protein S13 [K02952]
rpsO (K9E43_04005): small subunit ribosomal protein S15 [K02956]
rpsP (K9E43_04875): small subunit ribosomal protein S16 [K02959]
rpsQ (K9E43_04305): small subunit ribosomal protein S17 [K02961]
rpsR (K9E43_04805): small subunit ribosomal protein S18 [K02963]
rpsS (K9E43_04280): small subunit ribosomal protein S19 [K02965]
rpsB (K9E43_00310): small subunit ribosomal protein S2 [K02967]
rpsC (K9E43_04290): small subunit ribosomal protein S3 [K02982]
rpsD (K9E43_05080): small subunit ribosomal protein S4 [K02986]
rpsE (K9E43_04345): small subunit ribosomal protein S5 [K02988]
rpsF (K9E43_04795): small subunit ribosomal protein S6 [K02990]
rpsG (K9E43_01855): small subunit ribosomal protein S7 [K02992]
rpsH (K9E43_04330): small subunit ribosomal protein S8 [K02994]
rpsI (K9E43_04245): small subunit ribosomal protein S9 [K02996]
